A KEGG organism pathway
Organism: Microbacterium sp. No. 7 (Prokaryotes > Bacteria > Actinomycetota > Microbacterium)
Derived from the reference map by orthology, which does not show that the pathway is active here.

Reactions:
* 1-Acyl-sn-glycerol 3-phosphate => Phosphatidate. Phosphatidate + CoA <=> 1-Acyl-sn-glycerol 3-phosphate + Acyl-CoA (R02241, EC 2.3.1.51). Catalysed by 1-acyl-sn-glycerol-3-phosphate acyltransferase: AOA12_13290, AOA12_15075.
* sn-Glycerol 3-phosphate => Glycerol. sn-Glycerol 3-phosphate + H2O <=> Glycerol + Orthophosphate (R00841, EC 3.1.3.21). Catalysed by glycerol-1-phosphatase: AOA12_14150.
* Glycerol => sn-Glycerol 3-phosphate. ATP + Glycerol <=> ADP + sn-Glycerol 3-phosphate (R00847, EC 2.7.1.30). Catalysed by glycerol kinase: glpK (AOA12_05150), glpK (AOA12_19670).
* 1,2-Diacyl-sn-glycerol => Phosphatidate. ATP + 1,2-Diacyl-sn-glycerol <=> ADP + Phosphatidate (R02240, EC 2.7.1.107). Catalysed by diacylglycerol kinase (ATP): AOA12_02990, AOA12_11305.
* Digalactosyl-diacylglycerol => 1,2-Diacyl-3-beta-D-galactosyl-sn-glycerol. Digalactosyl-diacylglycerol + H2O <=> 1,2-Diacyl-3-beta-D-galactosyl-sn-glycerol + D-Galactose (R04470, EC 3.2.1.22). Catalysed by alpha-galactosidase: AOA12_14680.
* D-Glyceraldehyde <=> D-Glycerate. D-Glyceraldehyde + NAD+ + H2O <=> D-Glycerate + NADH + H+ (R01752, EC 1.2.1.3). Catalysed by aldehyde dehydrogenase (NAD+): AOA12_02350, AOA12_02640, AOA12_02665, AOA12_02755, AOA12_04605, AOA12_04695, AOA12_05030, AOA12_06565, AOA12_14900, AOA12_17685, AOA12_18125, AOA12_19235, AOA12_19430, AOA12_20670.
* D-Glycerate => 2-Phospho-D-glycerate. D-Glycerate + ATP <=> 2-Phospho-D-glycerate + ADP (R08572, EC 2.7.1.165). Catalysed by glycerate 2-kinase: AOA12_02970.

This pathway is Glycerolipid metabolism - Microbacterium sp. No. 7.
KEGG pathway mio00561
Class: Metabolism > Lipid metabolism
